TGF-beta signaling pathway - Dipodomys merriami (Merriam's kangaroo rat)
KEGG pathway dmer04350
Organism: Dipodomys merriami (Merriam's kangaroo rat) (Eukaryotes > Animals > Mammals > Rodents)
The steps and any description are KEGG's general ones. This genome's genes are matched to them by orthology.
Only part of this genome's gene assignments is listed here.
Class: Environmental Information Processing > Signal transduction

[Interactions and regulation (reference wiring, genes placed by orthology)]
- Bmp2/Bmp4/Bmp6 activates Bmpr1a/Bmpr1b/Acvr1.
- Bmpr1a/Bmpr1b/Acvr1 activates Smad1/Smad9 by phosphorylation.
- Bmpr1a/Bmpr1b/Acvr1 binds Bmpr2/Acvr2a and the complex of Hjv + Neo1.
- Inhbb activates Bmpr1a/Bmpr1b/Acvr1.
- The complex of Smad4 + Smad1/Smad9 induces expression of Hamp.
- The complex of Fe3+ + 138815987 [TF] activates Tfrc.
- Tfrc activates Tfr2.
- Tfr2 binds Hjv.
- Fe3+ binds 138815987 [TF].
- Neo1 binds Hjv.
- Rgma/Rgmb binds Bmpr1a/Bmpr1b/Acvr1.
- Smad1/Smad9 activates Smad4.
- Grem1/Grem2 inhibits Bmp2 group (Bmp2, Bmp4, Bmp5, Bmp6, Bmp7, Gdf5, Gdf6, Gdf7, Amh, 138803483 [BMP8], 138803491 [BMP8], 138837854 [BMP8], 138837862 [BMP8]).
- Bmp2 group activates Bmpr2/Amhr2.
- Nbl1 inhibits Bmp2 group.
- Chrd inhibits Bmp2 group.
- Bmp2/Bmp4 activates Bmpr1a/Bmpr1b/Acvr1.
- Nog inhibits Bmp2 group.
- Bambi inhibits Bmpr1a/Bmpr1b/Acvr1.
- The complex of Smad4 + Smad1/Smad9 induces expression of Id1 group (Id1, Id3, Id4, 138822453 [ID2], 138838614 [ID2]).
- Mapk1/138841723 [ERK] inhibits Smad1/Smad9 and Smad2/Smad3.
- Smad2/Smad3 activates Smad4.
- Lemd3 inhibits Smad1/Smad9 and Smad2/Smad3.
- Thbs1 inhibits Ltbp1.
- Ltbp1 inhibits Tgfb2 group (Tgfb2, Tgfb3, 138811181 [TGFB1], 138812781 [TGFB1]).
- Tgfb2 group activates Tgfbr2.
- Tgfbr2 activates Ppp2r1a group (Ppp2r1a, Ppp2r1b, Ppp2ca, Ppp2cb).
- Ppp2r1a group activates Rps6kb1/138818718 [RPS6KB]/138824368 [RPS6KB] by dephosphorylation.
- Dcn inhibits Tgfb2 group.
- Ifng indirectly activates Smad6.
- Smad6 inhibits Smad2/Smad3 and Smad1/Smad9.
- Smad6 binds Smurf2/Smurf1.
- Smurf2/Smurf1 inhibits the complex of Tgfbr2 + Tgfbr1.
- Tnf indirectly activates Smad6.
- Bambi inhibits Tgfbr1.
- Tgfbr1 activates Smad2/Smad3 by phosphorylation.
- Zfyve9 dissociates from Smad2/Smad3.
- The complex of Smad4 + Smad2/Smad3 activates the complex of 138817618 [TFDP1] + 138806987 [E2F4_5]/138815421 [E2F4_5] + Rbl1.
- The complex of 138817618 [TFDP1] + 138806987 [E2F4_5]/138815421 [E2F4_5] + Rbl1 represses expression of Myc.
- Myc inhibits Cdkn2b.
- The complex of Skp1 + Cul1 + Rbx1/138825683 [RBX1]/138833739 [RBX1] inhibits Smad2/Smad3.
- Ski binds the complex of Ncor1 + Skil + Hdac1/Hdac2 + Sin3a.
- The complex of Ski + Ncor1 + Skil + Hdac1/Hdac2 + Sin3a inhibits Smad4.
- Fmod inhibits Tgfb2 group.
- Emp3 binds Tgfbr2.
- Lrrc32/Nrros activates Tgfb2 group by binding.
- Tgif2 inhibits Smad2/Smad3.
- The complex of Sp1 + Ep300/138814578 [EP300] induces expression of Cdkn2b.
- Fst inhibits Inhba group (Inhba, Inhbb, Inhbc, Inhbe).
- Inhba group activates Acvr2a.
- Inhba group inhibits Tgfb2 group and Nodal.
- Nodal activates Acvr2a.
- 138827571 [LEFTY] inhibits Tgfb2 group and Nodal.
- Igsf1 inhibits Acvr1/Acvr1b.
- Acvr1/Acvr1b activates Smad2/Smad3 by phosphorylation.
- Bambi inhibits Acvr1/Acvr1b.
- Acvr1b/Acvr1c activates Smad2/Smad3 by phosphorylation.
- The complex of Smad4 + Smad2/Smad3 induces expression of Pitx2.

[Genes]
- Skp1 (138807916): S-phase kinase-associated protein 1 [K03094]
- Tnf (138827774): (RefSeq) tumor necrosis factor [K03156]
- Cul1 (138809898): cullin 1 [K03347]
- Ppp2r1a (138812712): serine/threonine-protein phosphatase 2A regulatory subunit A [K03456]
- Ppp2r1b (138838922): serine/threonine-protein phosphatase 2A regulatory subunit A [K03456]
- Rbx1 (138811784): (RefSeq) E3 ubiquitin-protein ligase RBX1 isoform X1 [K03868; EC 2.3.2.32]
- 138825683: E3 ubiquitin-protein ligase RBX1 [K03868; EC 2.3.2.32]
- 138833739: E3 ubiquitin-protein ligase RBX1 [K03868; EC 2.3.2.32]
- Mapk1 (138808266): mitogen-activated protein kinase 1 [K04371; EC 2.7.11.24]
- 138841723: mitogen-activated protein kinase 3 [K04371; EC 2.7.11.24]
- Myc (138806005): Myc proto-oncogene protein [K04377]
- Ppp2ca (138807917): serine/threonine-protein phosphatase 2A catalytic subunit [K04382; EC 3.1.3.16]
- Ppp2cb (138823191): serine/threonine-protein phosphatase 2A catalytic subunit [K04382; EC 3.1.3.16]
- Tgfbr2 (138816606): TGF-beta receptor type-2 [K04388; EC 2.7.11.30]
- Ep300 (138811785): histone acetyltransferase p300 [K04498; EC 2.3.1.48]
- 138814578: histone lysine acetyltransferase CREBBP [K04498; EC 2.3.1.48]
- Smad2 (138832007): mothers against decapentaplegic homolog 2 [K04500]
- Smad4 (138831988): mothers against decapentaplegic homolog 4 [K04501]
- Rock1 (138832094): Rho-associated protein kinase 1 [K04514; EC 2.7.11.39]
- Ncor1 (138830837): nuclear receptor co-repressor 1 [K04650]
- Chrd (138832191): chordin [K04657]
- Nog (138807513): noggin [K04658]
- Dcn (138805147): decorin [K04660]
- Fst (138840783): follistatin [K04661]
- Bmp4 (138834580): (RefSeq) bone morphogenetic protein 4 isoform X1 [K04662]
- Bmp5 (138823727): (RefSeq) bone morphogenetic protein 5 isoform X1 [K04663]
- Gdf5 (138817339): (RefSeq) growth\/differentiation factor 5 [K04664]
- Amh (138817609): (RefSeq) muellerian-inhibiting factor [K04665]
- Nodal (138825756): (RefSeq) nodal homolog [K04666]
- Inhba (138810880): (RefSeq) inhibin beta A chain [K04667]
- 138827571: left-right determination factor 2-like [K04668]
- Acvr2a (138828005): activin receptor type-2A [K04670; EC 2.7.11.30]
- Bmpr2 (138825002): bone morphogenetic protein receptor type-2 [K04671; EC 2.7.11.30]
- Amhr2 (138841251): anti-mullerian hormone receptor type-2 [K04672; EC 2.7.11.30]
- Bmpr1a (138825955): bone morphogenetic protein receptor type-1A [K04673; EC 2.7.11.30]
- Tgfbr1 (138819231): TGF-beta receptor type-1 [K04674; EC 2.7.11.30]
- Acvr1 (138827326): activin receptor type-1 [K04675; EC 2.7.11.30]
- Smad1 (138826851): mothers against decapentaplegic homolog 1 [K04676]
- Smad6 (138808861): mothers against decapentaplegic homolog 6 [K04677]
- Smurf2 (138807381): E3 ubiquitin ligase SMURF1/2 [K04678; EC 2.3.2.26]
- Smurf1 (138834817): E3 ubiquitin ligase SMURF1/2 [K04678; EC 2.3.2.26]
- Zfyve9 (138803339): zinc finger FYVE domain-containing protein 9 isoform X1 [K04679]
- Id1 (138817302): DNA-binding protein inhibitor ID1 [K04680]
- Rbl1 (138816959): retinoblastoma-like protein 1 [K04681]
- 138806987: transcription factor E2F4 [K04682]
- 138815421: transcription factor E2F4 [K04682]
- 138817618: transcription factor Dp-1 [K04683]
- Sp1 (138841228): transcription factor Sp1 [K04684]
- Cdkn2b (138817575): cyclin-dependent kinase inhibitor 2B [K04685]
- Pitx2 (138826995): paired-like homeodomain transcription factor 2 [K04686]
- Ifng (138837762): (RefSeq) interferon gamma [K04687]
- 138818718: ribosomal protein S6 kinase beta [K04688; EC 2.7.11.1]
- 138824368: ribosomal protein S6 kinase beta [K04688; EC 2.7.11.1]
- Rps6kb1 (138830609): ribosomal protein S6 kinase beta [K04688; EC 2.7.11.1]
- Hdac1 (138818026): histone deacetylase 1/2 [K06067; EC 3.5.1.98]
- Hdac2 (138828676): histone deacetylase 1/2 [K06067; EC 3.5.1.98]
- Tfrc (138832265): transferrin receptor [K06503]
- Neo1 (138841932): neogenin [K06766]
- Fbn1 (138830167): fibrillin 1 [K06825]
- Rgmb (138832867): RGM domain family member B [K06847]
- Fmod (138841161): fibromodulin [K08121]
- Bambi (138810865): BMP and activin membrane-bound inhibitor [K10162]
- Sin3a (138841895): paired amphipathic helix protein Sin3a [K11644]
- 138811181: transforming growth factor beta-1 proprotein isoform X1 [K13375]
- 138812781: transforming growth factor beta-1 proprotein isoform X1 [K13375]
- Tgfb2 (138841041): (RefSeq) transforming growth factor beta-2 proprotein isoform X1 [K13376]
- Tgfb3 (138832120): (RefSeq) transforming growth factor beta-3 proprotein isoform X1 [K13377]
- Acvr1b (138840947): activin receptor type-1B [K13567; EC 2.7.11.30]
- Acvr1c (138827350): activin receptor type-1C [K13568; EC 2.7.11.30]
- Bmpr1b (138826914): bone morphogenetic protein receptor type-1B [K13578; EC 2.7.11.30]
- 138815987: inhibitor of carbonic anhydrase-like [K14736]
- Bmp6 (138828454): (RefSeq) bone morphogenetic protein 6 [K16620]
- Bmp7 (138805295): (RefSeq) bone morphogenetic protein 7 [K16621]
- 138803483: bone morphogenetic protein 8A-like [K16622]
- 138803491: bone morphogenetic protein 8A-like [K16622]
- 138837854: bone morphogenetic protein 8A [K16622]
- 138837862: bone morphogenetic protein 8A-like [K16622]
- Smad9 (138814096): mothers against decapentaplegic homolog 9 [K16791]
- Thbs1 (138816188): thrombospondin 1 [K16857]
- 138822453: DNA-binding protein inhibitor ID-2 [K17693]
- 138838614: DNA-binding protein inhibitor ID-2 [K17693]
- Id3 (138838312): DNA-binding protein inhibitor ID3 [K17694]
- Id4 (138828410): DNA-binding protein inhibitor ID4 [K17695]
- Skil (138806491): Ski-like protein [K18499]
- Lemd3 (138803898): inner nuclear membrane protein Man1 [K19410]
- Tgif2 (138816950): homeobox protein TGIF2 [K19553]
- Nbl1 (138838367): neuroblastoma suppressor of tumorigenicity 1 [K19558]
- Ltbp1 (138829187): latent transforming growth factor beta binding protein 1 [K19559]
- Gdf6 (138806292): (RefSeq) growth\/differentiation factor 6 [K20012]
- Gdf7 (138828999): (RefSeq) growth\/differentiation factor 7 [K20013]
- Bmp2 (138816734): (RefSeq) bone morphogenetic protein 2 [K21283]
- Inhbb (138826641): (RefSeq) inhibin beta B chain [K22687]
- Inhbc (138803357): (RefSeq) inhibin beta C chain [K22688]
- Inhbe (138803361): (RefSeq) inhibin beta E chain [K22689]
- Rgma (138842052): repulsive guidance molecule A [K23096]
- Hjv (138817190): hemojuvelin [K23100]
- Hamp (138811321): hepcidin [K23106]
- Grem1 (138816123): gremlin [K23318]
- Grem2 (138835751): gremlin [K23318]
- Smad3 (138808860): mothers against decapentaplegic homolog 3 [K23605]
- Tfr2 (138804809): transferrin receptor protein 2 [K23910]
- Igsf1 (138840060): immunoglobulin superfamily member 1 [K26168]
- Emp3 (138812553): epithelial membrane protein 3 [K26257]
- Lrrc32 (138836382): transforming growth factor beta activator LRRC32 [K26316]
- Nrros (138832255): transforming growth factor beta activator LRRC33 [K26317]
- Ski (138838087): Ski oncogene [K26503]
